# Porphyrin metabolism - Yersinia kristensenii
KEGG pathway yki00860
Organism: Yersinia kristensenii (Prokaryotes > Bacteria > Enterobacteria > Yersinia)
Derived from the reference map by orthology, which does not show that the pathway is active here.
Class: Metabolism > Metabolism of cofactors and vitamins

[Heme biosynthesis, plants and bacteria, glutamate => heme (module M00121, complete in this genome)]
(1) L-Glutamate => L-Glutamyl-tRNA(Glu). tRNA(Glu) + L-Glutamate + ATP <=> L-Glutamyl-tRNA(Glu) + Diphosphate + AMP (R05578, EC 6.1.1.17). Catalysed by glutamyl-tRNA synthetase: gltX (HRD70_10925).
(2) L-Glutamyl-tRNA(Glu) => (S)-4-Amino-5-oxopentanoate. L-Glutamyl-tRNA(Glu) + NADPH + H+ <=> (S)-4-Amino-5-oxopentanoate + tRNA(Glu) + NADP+ (R04109, EC 1.2.1.70). Catalysed by glutamyl-tRNA reductase: hemA (HRD70_16920).
(3) (S)-4-Amino-5-oxopentanoate => 5-Aminolevulinate. 5-Aminolevulinate <=> (S)-4-Amino-5-oxopentanoate (R02272, EC 5.4.3.8). Catalysed by glutamate-1-semialdehyde 2,1-aminomutase: hemL (HRD70_08570).
(4) 5-Aminolevulinate => Porphobilinogen. 2 5-Aminolevulinate <=> Porphobilinogen + 2 H2O (R00036, EC 4.2.1.24). Catalysed by porphobilinogen synthase: hemB (HRD70_05880).
(5) Porphobilinogen => Hydroxymethylbilane. 4 Porphobilinogen + H2O <=> Hydroxymethylbilane + 4 Ammonia (R00084, EC 2.5.1.61). Catalysed by hydroxymethylbilane synthase: hemC (HRD70_05495).
(6) Hydroxymethylbilane => Uroporphyrinogen III. Hydroxymethylbilane <=> Uroporphyrinogen III + H2O (R03165, EC 4.2.1.75). Catalysed by uroporphyrinogen-III synthase: hemD (HRD70_05490).
(7) Uroporphyrinogen III => Coproporphyrinogen III. Uroporphyrinogen III <=> Coproporphyrinogen III + 4 CO2 (R03197, EC 4.1.1.37). Catalysed by uroporphyrinogen decarboxylase: hemE (HRD70_02710).
(8) Coproporphyrinogen III => Protoporphyrinogen IX. Coproporphyrinogen III + Oxygen <=> Protoporphyrinogen IX + 2 CO2 + 2 H2O (R03220, EC 1.3.3.3). Catalysed by coproporphyrinogen III oxidase: hemF (HRD70_10700). Alternatively: Coproporphyrinogen III + 2 S-Adenosyl-L-methionine <=> Protoporphyrinogen IX + 2 CO2 + 2 L-Methionine + 2 5'-Deoxyadenosine (R06895, EC 1.3.98.3). Catalysed by oxygen-independent coproporphyrinogen III oxidase: hemN (HRD70_04610).
(9) Protoporphyrinogen IX => Protoporphyrin. Protoporphyrinogen IX + 3 Quinone <=> Protoporphyrin + 3 Hydroquinone (R09489, EC 1.3.5.3). Catalysed by menaquinone-dependent protoporphyrinogen oxidase: hemG (HRD70_05925).
(10) Protoporphyrin => Heme. Protoporphyrin + Fe2+ <=> Heme + 2 H+ (R00310, EC 4.98.1.1). Catalysed by protoporphyrin/coproporphyrin ferrochelatase: hemH (HRD70_20640).

[Cobalamin biosynthesis, cobyrinate a,c-diamide => cobalamin (module M00122, complete in this genome)]
(1) Cob(II)yrinate a,c diamide => Adenosyl cobyrinate a,c diamide. 2 ATP + 2 Cob(II)yrinate a,c diamide + [Reduced NADPH---hemoprotein reductase] <=> 2 Triphosphate + 2 Adenosyl cobyrinate a,c diamide + [Oxidized NADPH---hemoprotein reductase] (R12184, EC 2.5.1.17). Catalysed by cob(I)alamin adenosyltransferase: cobO (HRD70_15835).
(2) Adenosyl cobyrinate a,c diamide => Adenosyl cobyrinate hexaamide. Adenosyl cobyrinate a,c diamide + 4 L-Glutamine + 4 ATP + 4 H2O <=> Adenosyl cobyrinate hexaamide + 4 L-Glutamate + 4 Orthophosphate + 4 ADP (R05225, EC 6.3.5.10). Catalysed by adenosylcobyric acid synthase: HRD70_18525.
(3) Adenosyl cobyrinate hexaamide => Adenosyl cobinamide. ATP + Adenosyl cobyrinate hexaamide + (R)-1-Aminopropan-2-ol <=> ADP + Orthophosphate + Adenosyl cobinamide (R07302, EC 6.3.1.10). Catalysed by adenosylcobinamide-phosphate synthase: HRD70_18600.
(4) Adenosyl cobinamide => Adenosyl cobinamide phosphate. Adenosyl cobinamide + ATP <=> Adenosyl cobinamide phosphate + ADP (R05221, EC 2.7.1.156). Catalysed by adenosylcobinamide kinase / adenosylcobinamide-phosphate guanylyltransferase: cobU (HRD70_18520). Alternatively: Adenosyl cobinamide + GTP <=> Adenosyl cobinamide phosphate + GDP (R06558, EC 2.7.1.156). Catalysed by adenosylcobinamide kinase / adenosylcobinamide-phosphate guanylyltransferase: cobU.
Alternative to steps 3-4: Adenosyl cobyrinate hexaamide => Adenosyl cobinamide phosphate. Adenosyl cobyrinate hexaamide + D-1-Aminopropan-2-ol O-phosphate + ATP <=> Adenosyl cobinamide phosphate + ADP + Orthophosphate (R06529, EC 6.3.1.10). Catalysed by adenosylcobinamide-phosphate synthase: HRD70_18600.
(5) Adenosyl cobinamide phosphate => Adenosine-GDP-cobinamide. Adenosyl cobinamide phosphate + GTP <=> Adenosine-GDP-cobinamide + Diphosphate (R05222, EC 2.7.7.62). Catalysed by adenosylcobinamide kinase / adenosylcobinamide-phosphate guanylyltransferase: cobU.
(6) New starting compound: Dimethylbenzimidazole => N1-(5-Phospho-alpha-D-ribosyl)-5,6-dimethylbenzimidazole. Nicotinate D-ribonucleotide + Dimethylbenzimidazole <=> Nicotinate + N1-(5-Phospho-alpha-D-ribosyl)-5,6-dimethylbenzimidazole + H+ (R04148, EC 2.4.2.21). Catalysed by nicotinate-nucleotide--dimethylbenzimidazole phosphoribosyltransferase: cobT (HRD70_18505).
(7) N1-(5-Phospho-alpha-D-ribosyl)-5,6-dimethylbenzimidazole => alpha-Ribazole. N1-(5-Phospho-alpha-D-ribosyl)-5,6-dimethylbenzimidazole + H2O <=> alpha-Ribazole + Orthophosphate (R04594, EC 3.1.3.73). Catalysed by alpha-ribazole phosphatase: HRD70_18510.
(8) Adenosine-GDP-cobinamide + alpha-Ribazole => Cobamide coenzyme. Cobamide coenzyme + GMP <=> Adenosine-GDP-cobinamide + alpha-Ribazole (R05223, EC 2.7.8.26). Catalysed by adenosylcobinamide-GDP ribazoletransferase: cobS (HRD70_18515).

[Siroheme biosynthesis, glutamyl-tRNA => siroheme (module M00846, complete in this genome)]
(1) L-Glutamyl-tRNA(Glu) => (S)-4-Amino-5-oxopentanoate. Reaction R04109 (hemA), as in step 2 of module M00121.
(2) (S)-4-Amino-5-oxopentanoate => 5-Aminolevulinate. Reaction R02272 (hemL), as in step 3 of module M00121.
(3) 5-Aminolevulinate => Porphobilinogen. Reaction R00036 (hemB), as in step 4 of module M00121.
(4) Porphobilinogen => Hydroxymethylbilane. Reaction R00084 (hemC), as in step 5 of module M00121.
(5) Hydroxymethylbilane => Uroporphyrinogen III. Reaction R03165 (hemD), as in step 6 of module M00121.
(6) Uroporphyrinogen III => Precorrin 2. 2 S-Adenosyl-L-methionine + Uroporphyrinogen III <=> 2 S-Adenosyl-L-homocysteine + Precorrin 2 (R03194, EC 2.1.1.107). Catalysed by uroporphyrin-III C-methyltransferase / precorrin-2 dehydrogenase / sirohydrochlorin ferrochelatase: cobA (HRD70_08695), cobA (HRD70_03290); uroporphyrin-III C-methyltransferase: cobA (HRD70_18720); uroporphyrin-III C-methyltransferase: hemX (HRD70_05485).
(7) Precorrin 2 => Sirohydrochlorin. Precorrin 2 + NAD+ <=> Sirohydrochlorin + NADH + H+ (R03947, EC 1.3.1.76). Catalysed by uroporphyrin-III C-methyltransferase / precorrin-2 dehydrogenase / sirohydrochlorin ferrochelatase: cobA.
(8) Sirohydrochlorin => Siroheme. Siroheme + 2 H+ <=> Fe2+ + Sirohydrochlorin (R02864, EC 4.99.1.4). Catalysed by uroporphyrin-III C-methyltransferase / precorrin-2 dehydrogenase / sirohydrochlorin ferrochelatase: cobA.

[Cobalamin biosynthesis, anaerobic, uroporphyrinogen III => sirohydrochlorin => cobyrinate a,c-diamide (module M00924, partly present)]
(1) Uroporphyrinogen III => Precorrin 2. Reaction R03194 (cobA, hemX), as in step 6 of module M00846.
(2) Precorrin 2 => Sirohydrochlorin. Reaction R03947 (cobA), as in step 7 of module M00846.
(3) Sirohydrochlorin => Cobalt-sirohydrochlorin. Sirohydrochlorin + Cobalt ion <=> Cobalt-sirohydrochlorin + 2 H+ (R05807, EC 4.99.1.3). Catalysed by sirohydrochlorin cobaltochelatase: HRD70_18555.
(4) Cobalt-sirohydrochlorin => Cobalt-factor III. Cobalt-sirohydrochlorin + S-Adenosyl-L-methionine <=> Cobalt-factor III + S-Adenosyl-L-homocysteine (R05808, EC 2.1.1.151). Catalysed by precorrin-2/cobalt-factor-2 C20-methyltransferase: HRD70_18550.
(5) Cobalt-factor III => Cobalt-precorrin 4. S-Adenosyl-L-methionine + Cobalt-factor III + Reduced acceptor <=> S-Adenosyl-L-homocysteine + Cobalt-precorrin 4 + Acceptor (R11580, EC 2.1.1.272). Catalysed by precorrin-3B C17-methyltransferase / cobalt-factor III methyltransferase: HRD70_18565.
(6) Cobalt-precorrin 4 => Cobalt-precorrin 5A. Cobalt-precorrin 4 + S-Adenosyl-L-methionine <=> Cobalt-precorrin 5A + S-Adenosyl-L-homocysteine (R05810, EC 2.1.1.271). Catalysed by precorrin-4/cobalt-precorrin-4 C11-methyltransferase: HRD70_18575.
(7) Cobalt-precorrin 5A => Cobalt-precorrin 5B. Cobalt-precorrin 5A + H2O <=> Cobalt-precorrin 5B + Acetaldehyde (R07772, EC 3.7.1.12). Catalysed by cobalt-precorrin 5A hydrolase: cbiG (HRD70_18570).
(8) Cobalt-precorrin 5B => Cobalt-precorrin 6. Cobalt-precorrin 5B + S-Adenosyl-L-methionine <=> Cobalt-precorrin 6 + S-Adenosyl-L-homocysteine (R07773, EC 2.1.1.195). Catalysed by cobalt-precorrin-5B (C1)-methyltransferase: HRD70_18590.
(9) Cobalt-precorrin 6 => Cobalt-dihydro-precorrin 6. Cobalt-precorrin 6 + NADH + H+ <=> Cobalt-dihydro-precorrin 6 + NAD+ (R05812, EC 1.3.1.106). Catalysed by precorrin-6A/cobalt-precorrin-6A reductase: HRD70_18560.
(10) Cobalt-dihydro-precorrin 6 => Cobalt-precorrin 7. Cobalt-dihydro-precorrin 6 + S-Adenosyl-L-methionine <=> Cobalt-precorrin 7 + S-Adenosyl-L-homocysteine + CO2 (R07774, EC 2.1.1.196). Catalysed by cobalt-precorrin-6B (C15)-methyltransferase: HRD70_18580.
(11) Cobalt-precorrin 7 => Cobalt-precorrin 8. Cobalt-precorrin 7 + S-Adenosyl-L-methionine <=> Cobalt-precorrin 8 + S-Adenosyl-L-homocysteine (R07775, EC 2.1.1.289). Catalysed by cobalt-precorrin-7 (C5)-methyltransferase: HRD70_18585.
(12) Cobalt-precorrin 8 <=> Cobyrinate (R05814, EC 5.4.99.60). Catalysed by precorrin-8X/cobalt-precorrin-8 methylmutase: HRD70_18595.
(13) Cobyrinate => Cob(II)yrinate a,c diamide. Cobyrinate + 2 L-Glutamine + 2 ATP + 2 H2O <=> Cob(II)yrinate a,c diamide + 2 L-Glutamate + 2 ADP + 2 Orthophosphate (R05815, EC 6.3.5.11). Catalysed by cobyrinic acid a,c-diamide synthase: HRD70_18605.

[Cobalamin biosynthesis, aerobic, uroporphyrinogen III => precorrin 2 => cobyrinate a,c-diamide (module M00925, partly present)]
(1) Uroporphyrinogen III => Precorrin 2. Reaction R03194 (cobA, hemX), as in step 6 of module M00846.
(2) Precorrin 2 => Precorrin 3A. S-Adenosyl-L-methionine + Precorrin 2 <=> S-Adenosyl-L-homocysteine + Precorrin 3A + H+ (R03948, EC 2.1.1.130). Catalysed by precorrin-2/cobalt-factor-2 C20-methyltransferase: HRD70_18550.
(3) Precorrin 3A => Precorrin 3B. Reaction R05217. No gene is listed for this step.
(4) Precorrin 3B => Precorrin 4. S-Adenosyl-L-methionine + Precorrin 3B <=> S-Adenosyl-L-homocysteine + Precorrin 4 (R05180, EC 2.1.1.131). Catalysed by precorrin-3B C17-methyltransferase / cobalt-factor III methyltransferase: HRD70_18565.
(5) Precorrin 4 => Precorrin 5. S-Adenosyl-L-methionine + Precorrin 4 <=> S-Adenosyl-L-homocysteine + Precorrin 5 (R05181, EC 2.1.1.133). Catalysed by precorrin-4/cobalt-precorrin-4 C11-methyltransferase: HRD70_18575.
(6) Precorrin 5 => Precorrin 6X. Reaction R05219. No gene is listed for this step.
(7) Precorrin 6X => Precorrin 6Y. Precorrin 6Y + NADP+ <=> Precorrin 6X + NADPH + H+ (R05150, EC 1.3.1.54). Catalysed by precorrin-6A/cobalt-precorrin-6A reductase: HRD70_18560.
(8) Precorrin 6Y => Precorrin 8X. Reaction R05149. No gene is listed for this step.
(9) Precorrin 8X <=> Hydrogenobyrinate (R05177, EC 5.4.99.61). Catalysed by precorrin-8X/cobalt-precorrin-8 methylmutase: HRD70_18595.
(10) Hydrogenobyrinate => Hydrogenobyrinate a,c diamide. Hydrogenobyrinate + 2 L-Glutamine + 2 ATP + 2 H2O <=> Hydrogenobyrinate a,c diamide + 2 Orthophosphate + 2 L-Glutamate + 2 ADP (R05224, EC 6.3.5.9). Catalysed by cobyrinic acid a,c-diamide synthase: HRD70_18605.
(11) Hydrogenobyrinate a,c diamide => Cob(II)yrinate a,c diamide. Reaction R05227. No gene is listed for this step.

[Further reactions]
Coproporphyrin III => Fe-coproporphyrin III. Fe-coproporphyrin III + 2 H+ <=> Coproporphyrin III + Fe2+ (R11329, EC 4.99.1.9). Catalysed by protoporphyrin/coproporphyrin ferrochelatase: hemH.
Cob(I)yrinate a,c diamide => Adenosyl cobyrinate a,c diamide. Cob(I)yrinate a,c diamide + ATP <=> Adenosyl cobyrinate a,c diamide + Triphosphate (R05220, EC 2.5.1.17). Catalysed by cob(I)alamin adenosyltransferase: cobO.
Uroporphyrinogen I => Coproporphyrinogen I. Uroporphyrinogen I <=> Coproporphyrinogen I + 4 CO2 (R04972, EC 4.1.1.37). Catalysed by uroporphyrinogen decarboxylase: hemE.
Fe2+ => Fe3+. Oxygen + 4 Fe2+ + 4 H+ <=> 4 Fe3+ + 2 H2O (R00078, EC 1.16.3.1). Catalysed by bacterioferritin: bfr (HRD70_03080).
Bilirubin beta-diglucuronide => D-Urobilinogen. Bilirubin beta-diglucuronide + 2 H2O + 3 Reduced acceptor <=> D-Urobilinogen + 2 D-Glucuronate + 3 Acceptor (R04979, EC 3.2.1.31). Catalysed by beta-glucuronidase: uidA (HRD70_20130).
Heme => Heme O. Heme + H2O + trans,trans-Farnesyl diphosphate <=> Heme O + Diphosphate (R07411, EC 2.5.1.141). Catalysed by heme o synthase: cyoE (HRD70_20985).
Cob(I)alamin => Cobamide coenzyme. ATP + Cob(I)alamin <=> Triphosphate + Cobamide coenzyme (R01492, EC 2.5.1.17). Catalysed by cob(I)alamin adenosyltransferase: cobO.
L-Threonine => L-Threonine O-3-phosphate. L-Threonine + ATP <=> L-Threonine O-3-phosphate + ADP (R06531, EC 2.7.1.177). Catalysed by L-threonine kinase: HRD70_18730.
L-Threonine O-3-phosphate => D-1-Aminopropan-2-ol O-phosphate. L-Threonine O-3-phosphate <=> D-1-Aminopropan-2-ol O-phosphate + CO2 (R06530, EC 4.1.1.81). Catalysed by threonine-phosphate decarboxylase: HRD70_18725.
Cobinamide => Adenosyl cobinamide. ATP + Cobinamide <=> Triphosphate + Adenosyl cobinamide (R07268, EC 2.5.1.17). Catalysed by cob(I)alamin adenosyltransferase: cobO.

[Modules complete in this genome]
Heme biosynthesis, plants and bacteria, glutamate => heme (M00121)
Cobalamin biosynthesis, cobyrinate a,c-diamide => cobalamin (M00122)
Siroheme biosynthesis, glutamyl-tRNA => siroheme (M00846)
